# Slc37a3
Organism: Mus musculus (translated from human by orthology)
Evidence: text mining, prediction, high-throughput screens or automatic expansion of pathway diagrams; not curated as such by hand
Identifier: A0A0J9YU14

Text-mined or predicted regulation:
Transcription factors without a cited paper, each regulates transcription of Slc37a3: Cebpa, Ctcf, E2f1, Egr1, Esr1, Fos, Foxa1, Gata2, Gata3, Hnf4a, Mitf, Prdm14, Sox2, Stat1, Tfap2c [PAZAR, DoRothEA confidence D]; Ets1 [ARACNe-GTEx, PAZAR, DoRothEA confidence D]; Gabpa, Terf2, Zfp110, Zfp369 [ReMap, DoRothEA confidence D]; Usf1 [ENCODE-proximal]